Regulon: Pavir.J364200 targets (part 2 of 2)
Species: Panicum virgatum
Database: PlantRegMap

Genes with the motif in their promoter, continued:
Pavir.5NG082400, Pavir.5NG082500, Pavir.5NG091800, Pavir.5NG092600, Pavir.5NG093800, Pavir.5NG094100, Pavir.5NG097200, Pavir.5NG097300, Pavir.5NG098800, Pavir.5NG099500, Pavir.5NG110700, Pavir.5NG115500, Pavir.5NG117200, Pavir.5NG121300, Pavir.5NG143400, Pavir.5NG157400, Pavir.5NG170300, Pavir.5NG173000, Pavir.5NG174400, Pavir.5NG180000, Pavir.5NG181000, Pavir.5NG181300, Pavir.5NG184800, Pavir.5NG188900, Pavir.5NG200400,
Pavir.5NG200500, Pavir.5NG202100, Pavir.5NG209200, Pavir.5NG218900, Pavir.5NG224300, Pavir.5NG229600, Pavir.5NG234100, Pavir.5NG238500, Pavir.5NG239600, Pavir.5NG239700, Pavir.5NG241000, Pavir.5NG241100, Pavir.5NG244100, Pavir.5NG244600, Pavir.5NG247000, Pavir.5NG251400, Pavir.5NG261600, Pavir.5NG272500, Pavir.5NG274100, Pavir.5NG284600, Pavir.5NG286500, Pavir.5NG291400, Pavir.5NG291700, Pavir.5NG294000, Pavir.5NG295600,
Pavir.5NG296700, Pavir.5NG296800, Pavir.5NG307400, Pavir.5NG310800, Pavir.5NG311700, Pavir.5NG319600, Pavir.5NG320700, Pavir.5NG328200, Pavir.5NG329000, Pavir.5NG329900, Pavir.5NG331500, Pavir.5NG331600, Pavir.5NG338500, Pavir.5NG340000, Pavir.5NG346300, Pavir.5NG351000, Pavir.5NG351100, Pavir.5NG352600, Pavir.5NG356300, Pavir.5NG364000, Pavir.5NG364100, Pavir.5NG377100, Pavir.5NG378200, Pavir.5NG384000, Pavir.5NG385400,
Pavir.5NG395200, Pavir.5NG413500, Pavir.5NG419600, Pavir.5NG422300, Pavir.5NG436800, Pavir.5NG437000, Pavir.5NG438200, Pavir.5NG442500, Pavir.5NG447100, Pavir.5NG448100, Pavir.5NG454300, Pavir.5NG456600, Pavir.5NG467500, Pavir.5NG468300, Pavir.5NG468700, Pavir.5NG469600, Pavir.5NG470800, Pavir.5NG474400, Pavir.5NG474900, Pavir.5NG481600, Pavir.5NG487900, Pavir.5NG489700, Pavir.5NG490400, Pavir.5NG499200, Pavir.5NG502400,
Pavir.5NG511700, Pavir.5NG516300, Pavir.5NG524300, Pavir.5NG524700, Pavir.5NG527400, Pavir.5NG529900, Pavir.5NG531000, Pavir.5NG531500, Pavir.5NG535900, Pavir.5NG536800, Pavir.5NG555900, Pavir.5NG563500, Pavir.5NG566200, Pavir.5NG566900, Pavir.5NG568500, Pavir.5NG579300, Pavir.5NG580100, Pavir.5NG581000, Pavir.5NG583900, Pavir.5NG585000, Pavir.5NG587900, Pavir.5NG594000, Pavir.5NG595900, Pavir.5NG597200, Pavir.5NG597800,
Pavir.5NG600000, Pavir.5NG605800, Pavir.5NG606000, Pavir.5NG607300, Pavir.5NG617400, Pavir.5NG620200, Pavir.5NG620300, Pavir.5NG626300, Pavir.5NG634400, Pavir.5NG638600, Pavir.5NG640100, Pavir.5NG640200, Pavir.5NG642600, Pavir.5NG643200, Pavir.5NG645300, Pavir.6KG002100, Pavir.6KG010000, Pavir.6KG013500, Pavir.6KG015100, Pavir.6KG031800, Pavir.6KG032900, Pavir.6KG034600, Pavir.6KG050800, Pavir.6KG051500, Pavir.6KG057800,
Pavir.6KG070100, Pavir.6KG077900, Pavir.6KG080000, Pavir.6KG082000, Pavir.6KG083700, Pavir.6KG088700, Pavir.6KG090700, Pavir.6KG101900, Pavir.6KG103300, Pavir.6KG104400, Pavir.6KG104500, Pavir.6KG108600, Pavir.6KG110800, Pavir.6KG110900, Pavir.6KG119100, Pavir.6KG136600, Pavir.6KG145300, Pavir.6KG149600, Pavir.6KG155200, Pavir.6KG159900, Pavir.6KG161200, Pavir.6KG162100, Pavir.6KG165500, Pavir.6KG165700, Pavir.6KG170400,
Pavir.6KG170500, Pavir.6KG171200, Pavir.6KG184500, Pavir.6KG185900, Pavir.6KG190500, Pavir.6KG192800, Pavir.6KG205300, Pavir.6KG222900, Pavir.6KG224900, Pavir.6KG225900, Pavir.6KG230600, Pavir.6KG235700, Pavir.6KG236100, Pavir.6KG239500, Pavir.6KG239700, Pavir.6KG241800, Pavir.6KG244400, Pavir.6KG246200, Pavir.6KG254800, Pavir.6KG255500, Pavir.6KG259800, Pavir.6KG259900, Pavir.6KG263600, Pavir.6KG268600, Pavir.6KG277500,
Pavir.6KG282300, Pavir.6KG285300, Pavir.6KG296400, Pavir.6KG307400, Pavir.6KG313900, Pavir.6KG317200, Pavir.6KG321800, Pavir.6KG324300, Pavir.6KG334100, Pavir.6KG337600, Pavir.6KG345400, Pavir.6KG349600, Pavir.6KG355600, Pavir.6KG357600, Pavir.6KG359900, Pavir.6KG368800, Pavir.6KG372700, Pavir.6KG376100, Pavir.6KG380400, Pavir.6KG384900, Pavir.6KG385700, Pavir.6KG392800, Pavir.6KG393900, Pavir.6KG401200, Pavir.6KG402700,
Pavir.6KG404000, Pavir.6KG405100, Pavir.6KG405700, Pavir.6KG406300, Pavir.6KG413200, Pavir.6KG413300, Pavir.6NG001800, Pavir.6NG007700, Pavir.6NG010700, Pavir.6NG020300, Pavir.6NG027400, Pavir.6NG029900, Pavir.6NG030700, Pavir.6NG034600, Pavir.6NG040400, Pavir.6NG045700, Pavir.6NG053000, Pavir.6NG057800, Pavir.6NG061900, Pavir.6NG068800, Pavir.6NG074800, Pavir.6NG080000, Pavir.6NG086700, Pavir.6NG086900, Pavir.6NG095500,
Pavir.6NG097300, Pavir.6NG097400, Pavir.6NG112000, Pavir.6NG113900, Pavir.6NG118700, Pavir.6NG121000, Pavir.6NG123500, Pavir.6NG124800, Pavir.6NG125900, Pavir.6NG131500, Pavir.6NG132900, Pavir.6NG134400, Pavir.6NG135300, Pavir.6NG137700, Pavir.6NG139100, Pavir.6NG140700, Pavir.6NG142800, Pavir.6NG145500, Pavir.6NG148100, Pavir.6NG148200, Pavir.6NG150800, Pavir.6NG154900, Pavir.6NG164600, Pavir.6NG170300, Pavir.6NG182500,
Pavir.6NG182800, Pavir.6NG188200, Pavir.6NG190500, Pavir.6NG197400, Pavir.6NG205300, Pavir.6NG208900, Pavir.6NG211700, Pavir.6NG214900, Pavir.6NG219300, Pavir.6NG242200, Pavir.6NG248600, Pavir.6NG250000, Pavir.6NG258500, Pavir.6NG259600, Pavir.6NG266400, Pavir.6NG267600, Pavir.6NG270800, Pavir.6NG271000, Pavir.6NG281800, Pavir.6NG288000, Pavir.6NG288300, Pavir.6NG291600, Pavir.6NG293500, Pavir.6NG299000, Pavir.6NG299300,
Pavir.6NG300500, Pavir.6NG305000, Pavir.6NG308600, Pavir.6NG310700, Pavir.6NG312600, Pavir.6NG314100, Pavir.6NG314200, Pavir.6NG318100, Pavir.6NG320600, Pavir.6NG328600, Pavir.6NG331600, Pavir.6NG331700, Pavir.6NG333800, Pavir.6NG351400, Pavir.6NG351600, Pavir.6NG352700, Pavir.6NG355200, Pavir.6NG357500, Pavir.6NG361700, Pavir.6NG362700, Pavir.6NG366300, Pavir.7KG004600, Pavir.7KG006500, Pavir.7KG012200, Pavir.7KG020700,
Pavir.7KG022900, Pavir.7KG033500, Pavir.7KG037300, Pavir.7KG042100, Pavir.7KG045100, Pavir.7KG051300, Pavir.7KG060900, Pavir.7KG061800, Pavir.7KG068300, Pavir.7KG068800, Pavir.7KG072200, Pavir.7KG072300, Pavir.7KG075000, Pavir.7KG092100, Pavir.7KG099100, Pavir.7KG102500, Pavir.7KG104300, Pavir.7KG104800, Pavir.7KG116400, Pavir.7KG131300, Pavir.7KG132000, Pavir.7KG134600, Pavir.7KG136800, Pavir.7KG138400, Pavir.7KG145200,
Pavir.7KG150400, Pavir.7KG162000, Pavir.7KG162100, Pavir.7KG165700, Pavir.7KG169600, Pavir.7KG175500, Pavir.7KG176200, Pavir.7KG190600, Pavir.7KG192800, Pavir.7KG206900, Pavir.7KG220000, Pavir.7KG229300, Pavir.7KG238200, Pavir.7KG238700, Pavir.7KG242700, Pavir.7KG242800, Pavir.7KG252600, Pavir.7KG254800, Pavir.7KG261500, Pavir.7KG275200, Pavir.7KG276000, Pavir.7KG279400, Pavir.7KG286200, Pavir.7KG286300, Pavir.7KG293400,
Pavir.7KG301200, Pavir.7KG302400, Pavir.7KG303300, Pavir.7KG304000, Pavir.7KG304400, Pavir.7KG305000, Pavir.7KG308800, Pavir.7KG309200, Pavir.7KG315200, Pavir.7KG315700, Pavir.7KG317200, Pavir.7KG319500, Pavir.7KG324100, Pavir.7KG327000, Pavir.7KG327500, Pavir.7KG327600, Pavir.7KG350500, Pavir.7KG354900, Pavir.7KG357600, Pavir.7KG358600, Pavir.7KG359600, Pavir.7KG360800, Pavir.7KG362500, Pavir.7KG364100, Pavir.7KG364900,
Pavir.7KG366300, Pavir.7KG367000, Pavir.7KG368000, Pavir.7KG368900, Pavir.7KG369400, Pavir.7KG371800, Pavir.7KG386100, Pavir.7KG387900, Pavir.7KG390700, Pavir.7KG415400, Pavir.7KG421800, Pavir.7KG422000, Pavir.7KG422400, Pavir.7NG006100, Pavir.7NG006400, Pavir.7NG009100, Pavir.7NG009200, Pavir.7NG013300, Pavir.7NG028400, Pavir.7NG037600, Pavir.7NG041900, Pavir.7NG046700, Pavir.7NG047200, Pavir.7NG071500, Pavir.7NG076100,
Pavir.7NG079100, Pavir.7NG080800, Pavir.7NG081900, Pavir.7NG085400, Pavir.7NG086000, Pavir.7NG087800, Pavir.7NG091600, Pavir.7NG096100, Pavir.7NG097700, Pavir.7NG100700, Pavir.7NG116800, Pavir.7NG116900, Pavir.7NG120300, Pavir.7NG124500, Pavir.7NG132200, Pavir.7NG135300, Pavir.7NG138100, Pavir.7NG140300, Pavir.7NG142400, Pavir.7NG146200, Pavir.7NG154100, Pavir.7NG154500, Pavir.7NG160400, Pavir.7NG161300, Pavir.7NG166600,
Pavir.7NG175700, Pavir.7NG181400, Pavir.7NG195000, Pavir.7NG201000, Pavir.7NG202000, Pavir.7NG206200, Pavir.7NG206300, Pavir.7NG208400, Pavir.7NG209600, Pavir.7NG210000, Pavir.7NG211900, Pavir.7NG216100, Pavir.7NG230200, Pavir.7NG236500, Pavir.7NG253600, Pavir.7NG263300, Pavir.7NG266800, Pavir.7NG271200, Pavir.7NG294800, Pavir.7NG300700, Pavir.7NG301200, Pavir.7NG307700, Pavir.7NG307900, Pavir.7NG315900, Pavir.7NG317200,
Pavir.7NG318000, Pavir.7NG318100, Pavir.7NG323700, Pavir.7NG324400, Pavir.7NG330200, Pavir.7NG334100, Pavir.7NG334800, Pavir.7NG344900, Pavir.7NG348300, Pavir.7NG348900, Pavir.7NG350900, Pavir.7NG356700, Pavir.7NG357800, Pavir.7NG360100, Pavir.7NG360800, Pavir.7NG371400, Pavir.7NG376300, Pavir.7NG381200, Pavir.7NG381300, Pavir.7NG381500, Pavir.7NG387400, Pavir.7NG390000, Pavir.7NG390400, Pavir.7NG396600, Pavir.7NG407500,
Pavir.7NG413100, Pavir.7NG416600, Pavir.7NG423600, Pavir.7NG431400, Pavir.7NG434700, Pavir.7NG435800, Pavir.7NG444000, Pavir.8KG001500, Pavir.8KG008800, Pavir.8KG012000, Pavir.8KG014200, Pavir.8KG016100, Pavir.8KG023000, Pavir.8KG023100, Pavir.8KG026500, Pavir.8KG029900, Pavir.8KG031100, Pavir.8KG035700, Pavir.8KG042700, Pavir.8KG056000, Pavir.8KG057500, Pavir.8KG057800, Pavir.8KG060600, Pavir.8KG070100, Pavir.8KG072800,
Pavir.8KG075300, Pavir.8KG075700, Pavir.8KG077700, Pavir.8KG083800, Pavir.8KG090100, Pavir.8KG091700, Pavir.8KG099100, Pavir.8KG105500, Pavir.8KG111300, Pavir.8KG111500, Pavir.8KG114700, Pavir.8KG125700, Pavir.8KG129000, Pavir.8KG130600, Pavir.8KG137600, Pavir.8KG147500, Pavir.8KG153700, Pavir.8KG155000, Pavir.8KG155400, Pavir.8KG159300, Pavir.8KG159600, Pavir.8KG159800, Pavir.8KG166100, Pavir.8KG166300, Pavir.8KG167600,
Pavir.8KG168000, Pavir.8KG171000, Pavir.8KG172700, Pavir.8KG176000, Pavir.8KG185100, Pavir.8KG190200, Pavir.8KG190300, Pavir.8KG191200, Pavir.8KG199800, Pavir.8KG208100, Pavir.8KG208300, Pavir.8KG208400, Pavir.8KG218200, Pavir.8KG221600, Pavir.8KG222000, Pavir.8KG227000, Pavir.8KG239300, Pavir.8KG246100, Pavir.8KG249800, Pavir.8KG252500, Pavir.8KG253200, Pavir.8KG254900, Pavir.8KG256300, Pavir.8KG256400, Pavir.8KG258300,
Pavir.8KG259600, Pavir.8KG259900, Pavir.8KG268600, Pavir.8KG271100, Pavir.8KG278500, Pavir.8KG281900, Pavir.8KG300200, Pavir.8KG302300, Pavir.8KG313100, Pavir.8KG316400, Pavir.8KG319100, Pavir.8KG323400, Pavir.8KG323500, Pavir.8KG330300, Pavir.8KG331000, Pavir.8KG333800, Pavir.8KG333900, Pavir.8KG349300, Pavir.8KG355800, Pavir.8KG356300, Pavir.8KG361600, Pavir.8KG362900, Pavir.8KG364200, Pavir.8KG369000, Pavir.8KG369300,
Pavir.8KG374000, Pavir.8KG376100, Pavir.8KG390000, Pavir.8KG395100, Pavir.8KG395200, Pavir.8NG002000, Pavir.8NG016600, Pavir.8NG024800, Pavir.8NG024900, Pavir.8NG025200, Pavir.8NG027600, Pavir.8NG030800, Pavir.8NG031300, Pavir.8NG034100, Pavir.8NG035700, Pavir.8NG036000, Pavir.8NG037900, Pavir.8NG039000, Pavir.8NG044400, Pavir.8NG049500, Pavir.8NG057300, Pavir.8NG066500, Pavir.8NG067900, Pavir.8NG069100, Pavir.8NG074700,
Pavir.8NG081400, Pavir.8NG081600, Pavir.8NG082100, Pavir.8NG083400, Pavir.8NG084700, Pavir.8NG086100, Pavir.8NG090600, Pavir.8NG095700, Pavir.8NG101600, Pavir.8NG103800, Pavir.8NG110000, Pavir.8NG116500, Pavir.8NG129400, Pavir.8NG130200, Pavir.8NG148000, Pavir.8NG162500, Pavir.8NG162600, Pavir.8NG163900, Pavir.8NG164000, Pavir.8NG168300, Pavir.8NG171900, Pavir.8NG172000, Pavir.8NG174200, Pavir.8NG182200, Pavir.8NG186000,
Pavir.8NG188300, Pavir.8NG189600, Pavir.8NG207700, Pavir.8NG214100, Pavir.8NG226700, Pavir.8NG234300, Pavir.8NG245300, Pavir.8NG245600, Pavir.8NG248900, Pavir.8NG250400, Pavir.8NG268300, Pavir.8NG271700, Pavir.8NG274000, Pavir.8NG277200, Pavir.8NG279100, Pavir.8NG286000, Pavir.8NG286100, Pavir.8NG298300, Pavir.8NG301100, Pavir.8NG301300, Pavir.8NG302200, Pavir.8NG308000, Pavir.8NG310500, Pavir.8NG310700, Pavir.8NG313000,
Pavir.8NG313900, Pavir.8NG314900, Pavir.8NG315000, Pavir.8NG315100, Pavir.8NG315700, Pavir.8NG324600, Pavir.8NG326300, Pavir.8NG328400, Pavir.8NG334400, Pavir.8NG339400, Pavir.8NG344600, Pavir.8NG350300, Pavir.9KG003700, Pavir.9KG004000, Pavir.9KG006500, Pavir.9KG014500, Pavir.9KG027300, Pavir.9KG028100, Pavir.9KG043000, Pavir.9KG044300, Pavir.9KG064400, Pavir.9KG066600, Pavir.9KG076100, Pavir.9KG084200, Pavir.9KG088900,
Pavir.9KG089800, Pavir.9KG097500, Pavir.9KG122600, Pavir.9KG125000, Pavir.9KG125400, Pavir.9KG127900, Pavir.9KG128200, Pavir.9KG131500, Pavir.9KG134700, Pavir.9KG136600, Pavir.9KG146700, Pavir.9KG148100, Pavir.9KG148900, Pavir.9KG150500, Pavir.9KG151100, Pavir.9KG151300, Pavir.9KG161300, Pavir.9KG165400, Pavir.9KG181700, Pavir.9KG182600, Pavir.9KG187700, Pavir.9KG190200, Pavir.9KG194300, Pavir.9KG198200, Pavir.9KG201000,
Pavir.9KG203900, Pavir.9KG213200, Pavir.9KG216000, Pavir.9KG217300, Pavir.9KG219100, Pavir.9KG229300, Pavir.9KG233400, Pavir.9KG255300, Pavir.9KG256500, Pavir.9KG263300, Pavir.9KG266100, Pavir.9KG272000, Pavir.9KG272300, Pavir.9KG284800, Pavir.9KG286300, Pavir.9KG292800, Pavir.9KG297400, Pavir.9KG303300, Pavir.9KG303400, Pavir.9KG304700, Pavir.9KG309700, Pavir.9KG313000, Pavir.9KG313300, Pavir.9KG315800, Pavir.9KG328400,
Pavir.9KG330800, Pavir.9KG332300, Pavir.9KG338000, Pavir.9KG338500, Pavir.9KG344400, Pavir.9KG347600, Pavir.9KG347800, Pavir.9KG349900, Pavir.9KG364800, Pavir.9KG375300, Pavir.9KG378300, Pavir.9KG380300, Pavir.9KG386200, Pavir.9KG390700, Pavir.9KG396500, Pavir.9KG406000, Pavir.9KG406100, Pavir.9KG417000, Pavir.9KG418500, Pavir.9KG423000, Pavir.9KG423800, Pavir.9KG424900, Pavir.9KG426600, Pavir.9KG427600, Pavir.9KG432500,
Pavir.9KG433300, Pavir.9KG434600, Pavir.9KG437700, Pavir.9KG450900, Pavir.9KG463500, Pavir.9KG463800, Pavir.9KG464500, Pavir.9KG465000, Pavir.9KG468100, Pavir.9KG470200, Pavir.9KG472700, Pavir.9KG478800, Pavir.9KG482900, Pavir.9KG494600, Pavir.9KG494700, Pavir.9KG496000, Pavir.9KG498800, Pavir.9KG519800, Pavir.9KG524400, Pavir.9KG524800, Pavir.9KG537200, Pavir.9KG546200, Pavir.9KG548100, Pavir.9KG561400, Pavir.9KG564400,
Pavir.9KG570600, Pavir.9KG572100, Pavir.9KG572700, Pavir.9KG588600, Pavir.9KG592100, Pavir.9KG594000, Pavir.9KG596900, Pavir.9KG600600, Pavir.9KG606200, Pavir.9KG607900, Pavir.9KG611000, Pavir.9KG611500, Pavir.9KG617800, Pavir.9KG618300, Pavir.9KG620200, Pavir.9KG622500, Pavir.9KG623000, Pavir.9KG632400, Pavir.9KG633400, Pavir.9KG636100, Pavir.9KG648300, Pavir.9KG648400, Pavir.9KG648500, Pavir.9KG648700, Pavir.9KG648900,
Pavir.9KG650900, Pavir.9NG010400, Pavir.9NG014500, Pavir.9NG015200, Pavir.9NG026000, Pavir.9NG026100, Pavir.9NG026500, Pavir.9NG030700, Pavir.9NG030800, Pavir.9NG033500, Pavir.9NG033600, Pavir.9NG034600, Pavir.9NG035400, Pavir.9NG036000, Pavir.9NG036900, Pavir.9NG040100, Pavir.9NG043400, Pavir.9NG047000, Pavir.9NG047900, Pavir.9NG049400, Pavir.9NG050100, Pavir.9NG052700, Pavir.9NG054500, Pavir.9NG054900, Pavir.9NG055600,
Pavir.9NG057000, Pavir.9NG059200, Pavir.9NG077000, Pavir.9NG082800, Pavir.9NG087200, Pavir.9NG089200, Pavir.9NG089300, Pavir.9NG090000, Pavir.9NG090500, Pavir.9NG091200, Pavir.9NG093400, Pavir.9NG095500, Pavir.9NG102600, Pavir.9NG104500, Pavir.9NG104600, Pavir.9NG105500, Pavir.9NG120600, Pavir.9NG124700, Pavir.9NG127700, Pavir.9NG128400, Pavir.9NG132500, Pavir.9NG133500, Pavir.9NG143700, Pavir.9NG151400, Pavir.9NG154700,
Pavir.9NG163300, Pavir.9NG171700, Pavir.9NG177700, Pavir.9NG180800, Pavir.9NG192700, Pavir.9NG198200, Pavir.9NG212900, Pavir.9NG225900, Pavir.9NG228400, Pavir.9NG228800, Pavir.9NG233200, Pavir.9NG234000, Pavir.9NG240300, Pavir.9NG240400, Pavir.9NG240500, Pavir.9NG243700, Pavir.9NG244100, Pavir.9NG253900, Pavir.9NG258200, Pavir.9NG259100, Pavir.9NG270400, Pavir.9NG279600, Pavir.9NG280900, Pavir.9NG281400, Pavir.9NG296800,
Pavir.9NG298300, Pavir.9NG305300, Pavir.9NG309400, Pavir.9NG309500, Pavir.9NG318200, Pavir.9NG321500, Pavir.9NG329800, Pavir.9NG333600, Pavir.9NG334200, Pavir.9NG339300, Pavir.9NG340400, Pavir.9NG347300, Pavir.9NG359100, Pavir.9NG361800, Pavir.9NG366400, Pavir.9NG369800, Pavir.9NG374800, Pavir.9NG380100, Pavir.9NG388400, Pavir.9NG392200, Pavir.9NG392700, Pavir.9NG396100, Pavir.9NG397400, Pavir.9NG397700, Pavir.9NG403100,
Pavir.9NG408200, Pavir.9NG411000, Pavir.9NG423100, Pavir.9NG433900, Pavir.9NG442900, Pavir.9NG445700, Pavir.9NG445800, Pavir.9NG446600, Pavir.9NG456000, Pavir.9NG460000, Pavir.9NG460600, Pavir.9NG463900, Pavir.9NG465700, Pavir.9NG465800, Pavir.9NG468700, Pavir.9NG473400, Pavir.9NG475700, Pavir.9NG477600, Pavir.9NG477900, Pavir.9NG478000, Pavir.9NG479700, Pavir.9NG488300, Pavir.9NG498900, Pavir.9NG507100, Pavir.9NG511600,
Pavir.9NG514900, Pavir.9NG519700, Pavir.9NG520600, Pavir.9NG522100, Pavir.9NG528000, Pavir.9NG542200, Pavir.9NG542400, Pavir.9NG561200, Pavir.9NG563500, Pavir.9NG567400, Pavir.9NG568900, Pavir.9NG570400, Pavir.9NG571800, Pavir.9NG571900, Pavir.9NG577600, Pavir.9NG579800, Pavir.9NG580000, Pavir.9NG582600, Pavir.9NG583900, Pavir.9NG597500, Pavir.9NG601400, Pavir.9NG603300, Pavir.9NG603400, Pavir.9NG604100, Pavir.9NG605700,
Pavir.9NG605800, Pavir.9NG610100, Pavir.9NG614100, Pavir.9NG621000, Pavir.9NG633900, Pavir.9NG638100, Pavir.9NG640200, Pavir.9NG645700, Pavir.9NG646900, Pavir.9NG650400, Pavir.9NG660100, Pavir.9NG668600, Pavir.9NG670100, Pavir.9NG672300, Pavir.9NG673900, Pavir.9NG684800, Pavir.9NG685500, Pavir.9NG685600, Pavir.9NG686300, Pavir.9NG691600, Pavir.9NG697000, Pavir.9NG699100, Pavir.9NG705200, Pavir.9NG708400, Pavir.9NG708500,
Pavir.9NG709800, Pavir.9NG718500, Pavir.9NG719300, Pavir.9NG721100, Pavir.9NG725300, Pavir.9NG728400, Pavir.9NG730400, Pavir.9NG731400, Pavir.9NG747300, Pavir.9NG751100, Pavir.9NG754100, Pavir.9NG755300, Pavir.9NG758700, Pavir.9NG771300, Pavir.9NG778300, Pavir.9NG779000, Pavir.9NG785200, Pavir.9NG786100, Pavir.9NG789100, Pavir.9NG789200, Pavir.9NG803000, Pavir.9NG805500, Pavir.9NG807600, Pavir.9NG823400, Pavir.9NG834300,
Pavir.9NG835100, Pavir.9NG837600, Pavir.9NG848800, Pavir.9NG850400, Pavir.9NG853600, Pavir.9NG853700, Pavir.J026800, Pavir.J029100, Pavir.J031800, Pavir.J031900, Pavir.J043200, Pavir.J047700, Pavir.J049600, Pavir.J054900, Pavir.J061400, Pavir.J064300, Pavir.J064800, Pavir.J064900, Pavir.J067900, Pavir.J074000, Pavir.J079100, Pavir.J081300, Pavir.J089400, Pavir.J091300, Pavir.J100900,
Pavir.J104500, Pavir.J116200, Pavir.J127400, Pavir.J132700, Pavir.J137500, Pavir.J141400, Pavir.J152500, Pavir.J156000, Pavir.J158900, Pavir.J160800, Pavir.J172300, Pavir.J175200, Pavir.J177400, Pavir.J191100, Pavir.J194600, Pavir.J195000, Pavir.J202000, Pavir.J204900, Pavir.J212600, Pavir.J228500, Pavir.J228600, Pavir.J229500, Pavir.J235000, Pavir.J237400, Pavir.J249600,
Pavir.J263500, Pavir.J263600, Pavir.J279800, Pavir.J286100, Pavir.J287300, Pavir.J288700, Pavir.J296400, Pavir.J312200, Pavir.J313800, Pavir.J315300, Pavir.J317000, Pavir.J321700, Pavir.J324800, Pavir.J330900, Pavir.J335900, Pavir.J336000, Pavir.J341700, Pavir.J343200, Pavir.J344000, Pavir.J357800, Pavir.J358800, Pavir.J374600, Pavir.J382500, Pavir.J385300, Pavir.J387800,
Pavir.J389500, Pavir.J389900, Pavir.J409700, Pavir.J410000, Pavir.J423000, Pavir.J437700, Pavir.J438900, Pavir.J439600, Pavir.J444000, Pavir.J446200, Pavir.J458200, Pavir.J470700, Pavir.J473500, Pavir.J477200, Pavir.J480500, Pavir.J482900, Pavir.J492100, Pavir.J510100, Pavir.J511700, Pavir.J516500, Pavir.J517300, Pavir.J523100, Pavir.J525300, Pavir.J528300, Pavir.J535200,
Pavir.J536900, Pavir.J538300, Pavir.J538700, Pavir.J539600, Pavir.J545300, Pavir.J552400, Pavir.J553300, Pavir.J553400, Pavir.J564200, Pavir.J571300, Pavir.J571600, Pavir.J571700, Pavir.J572700, Pavir.J577000, Pavir.J580900, Pavir.J589500, Pavir.J591600, Pavir.J591700, Pavir.J599500, Pavir.J606200, Pavir.J607300, Pavir.J608700, Pavir.J609000, Pavir.J612400, Pavir.J616700,
Pavir.J617800, Pavir.J618600, Pavir.J629200, Pavir.J636300, Pavir.J642500, Pavir.J645100, Pavir.J649600, Pavir.J660300, Pavir.J660400, Pavir.J678400, Pavir.J680800, Pavir.J690200, Pavir.J697900, Pavir.J717500, Pavir.J717700, Pavir.J718000, Pavir.J721400, Pavir.J722900, Pavir.J735000, Pavir.J737900, Pavir.J745300, Pavir.J752500, Pavir.J771000, Pavir.J772900, Pavir.J776800,
Pavir.J784200, Pavir.J789300
